D-erythroascorbate biosynthesis in Aspergillus sergii

Class: Cofactor biosynthesis. Proteins placed by automatic annotation (unreviewed entries).

Sub-pathway: dehydro-D-arabinono-1,4-lactone from D-arabinose
Step 2 of 2: D-arabinono-1,4-lactone oxidase (EC 1.1.3.37). Genes: BDV39DRAFT_138421 (A0A5N6WRD5)
  D-arabinono-1,4-lactone + O2 = dehydro-D-arabinono-1,4-lactone + H2O2 + H(+) [RHEA:23756]

Not placed at a step:
Other members. Genes: BDV39DRAFT_217081 (A0A5N6WYA8)
